# short stature, facial dysmorphism, and skeletal anomalies with or without cardiac anomalies 1

Organism: Mus musculus
Source: Rat Genome Database disease ontology annotations
Evidence codes: ISO sequence orthology

A syndrome characterized by distinctive facial features including midface retrusion, short upturned nose, long philtrum, high-arched or cleft palate, and variable degrees of micrognathia and dental crowding with keletal anomalies including patterning defects of the axial skeleton, characterized by 11 pairs of ribs and brachydactyly of the fifth ray that has material basis in heterozygous mutation in the BMP2 gene on chromosome 20p12.

Genes annotated directly (1):
- Bmp2 (bone morphogenetic protein 2): ISO from OMIM; ISO from ClinVar PMID:21671386

Identifier: DOID:0060989
Synonyms: SSFSC1
Parent terms: is a autosomal dominant disease; is a Short Stature, Facial Dysmorphism, and Skeletal Anomalies with or without Cardiac Anomalies
